Carbon fixation in photosynthetic organisms - Prevotella sp. oral taxon 299
KEGG pathway pro00710
Organism: Prevotella sp. oral taxon 299 (Prokaryotes > Bacteria > Bacteroidota > Prevotella)
The steps and any description are KEGG's general ones. This genome's genes are matched to them by orthology.
Class: Metabolism > Energy metabolism

[CAM (Crassulacean acid metabolism), light (module M00169, complete in this genome)]
Step 1: (S)-Malate <=> Pyruvate + CO2. (S)-Malate + NADP+ <=> Pyruvate + CO2 + NADPH + H+ (R00216, EC 1.1.1.40). Catalysed by malate dehydrogenase (oxaloacetate-decarboxylating)(NADP+): HMPREF0669_00602.
Step 2: Pyruvate => Phosphoenolpyruvate. ATP + Pyruvate + Orthophosphate <=> AMP + Phosphoenolpyruvate + Diphosphate (R00206, EC 2.7.9.1). Catalysed by pyruvate, orthophosphate dikinase: HMPREF0669_00467.

[Reductive pentose phosphate cycle (Calvin cycle) (module M00165, partly present)]
Step 1: CO2 + D-Ribulose 1,5-bisphosphate => 3-Phospho-D-glycerate. Reaction R00024. No gene is listed for this step.
Step 2: 3-Phospho-D-glycerate => 3-Phospho-D-glyceroyl phosphate. ATP + 3-Phospho-D-glycerate <=> ADP + 3-Phospho-D-glyceroyl phosphate (R01512, EC 2.7.2.3). Catalysed by phosphoglycerate kinase: HMPREF0669_00301.
Step 3: 3-Phospho-D-glyceroyl phosphate => D-Glyceraldehyde 3-phosphate. D-Glyceraldehyde 3-phosphate + Orthophosphate + NAD+ <=> 3-Phospho-D-glyceroyl phosphate + NADH + H+ (R01061, EC 1.2.1.12). Catalysed by glyceraldehyde 3-phosphate dehydrogenase (phosphorylating): HMPREF0669_00383.
Step 4: D-Glyceraldehyde 3-phosphate => Glycerone phosphate. Reaction R01015. No gene is listed for this step.
Step 5: D-Glyceraldehyde 3-phosphate + Glycerone phosphate => D-Fructose 1,6-bisphosphate. D-Fructose 1,6-bisphosphate <=> Glycerone phosphate + D-Glyceraldehyde 3-phosphate (R01068, EC 4.1.2.13). Catalysed by fructose-bisphosphate aldolase, class II: HMPREF0669_01092.
Step 6: D-Fructose 1,6-bisphosphate => D-Fructose 6-phosphate. D-Fructose 1,6-bisphosphate + H2O <=> D-Fructose 6-phosphate + Orthophosphate (R00762, EC 3.1.3.11). Catalysed by fructose-1,6-bisphosphatase III: HMPREF0669_00240.
Step 7: D-Fructose 6-phosphate + D-Glyceraldehyde 3-phosphate <=> D-Erythrose 4-phosphate + D-Xylulose 5-phosphate (R01067, EC 2.2.1.1). Catalysed by transketolase: HMPREF0669_00023.
Step 8: D-Erythrose 4-phosphate + Glycerone phosphate => Sedoheptulose 1,7-bisphosphate. Sedoheptulose 1,7-bisphosphate <=> Glycerone phosphate + D-Erythrose 4-phosphate (R01829, EC 4.1.2.13). Catalysed by fructose-bisphosphate aldolase, class II: HMPREF0669_01092.
Step 9: From the product of step 7: D-Erythrose 4-phosphate + D-Fructose 6-phosphate => Sedoheptulose 7-phosphate + D-Glyceraldehyde 3-phosphate. Reaction R08575. No gene is listed for this step.
Step 10: From the product of step 8: Sedoheptulose 1,7-bisphosphate => Sedoheptulose 7-phosphate. Reaction R01845. No gene is listed for this step.
Step 11: Sedoheptulose 7-phosphate + D-Glyceraldehyde 3-phosphate <=> D-Ribose 5-phosphate + D-Xylulose 5-phosphate (R01641, EC 2.2.1.1). Catalysed by transketolase: HMPREF0669_00023.
Step 12: D-Ribose 5-phosphate <=> D-Ribulose 5-phosphate (R01056, EC 5.3.1.6). Catalysed by ribose 5-phosphate isomerase B: HMPREF0669_00024.
Step 13: From the product of step 11: D-Xylulose 5-phosphate => D-Ribulose 5-phosphate. D-Ribulose 5-phosphate <=> D-Xylulose 5-phosphate (R01529, EC 5.1.3.1). Catalysed by ribulose-phosphate 3-epimerase: HMPREF0669_00504.
Step 14: D-Ribulose 5-phosphate => D-Ribulose 1,5-bisphosphate. Reaction R01523. No gene is listed for this step.

[Further reactions]
- Oxaloacetate => (S)-Malate. (S)-Malate + NAD+ <=> Oxaloacetate + NADH + H+ (R00342, EC 1.1.1.37). Catalysed by malate dehydrogenase: HMPREF0669_01467.
- Oxaloacetate => Phosphoenolpyruvate. ATP + Oxaloacetate <=> ADP + Phosphoenolpyruvate + CO2 (R00341, EC 4.1.1.49). Catalysed by phosphoenolpyruvate carboxykinase (ATP): HMPREF0669_00767.

[Modules complete in this genome]
- CAM (Crassulacean acid metabolism), light (M00169)
